Organism: Catellatospora methionotrophica. Proteins placed by automatic annotation (unreviewed entries).

Sub-pathway: CO(2) and NH(3) from urea (urease route)
Step 1 of 1: urease (EC 3.5.1.5). Genes: ureA_2 (Cme02nite_65200, A0A8J3LC37), ureB (Cme02nite_65190, A0A8J3LF56), ureC_2 (Cme02nite_65180, A0A8J3LMT3), ureA_1 (Cme02nite_05130, A0A8J3PC84), ureB (Cme02nite_05140, A0A8J3PCM8), ureC_1 (Cme02nite_05150, A0A8J3PDA9)
  urea + 2 H2O + H(+) = hydrogencarbonate + 2 NH4(+) [RHEA:20557]

Pathway: urea degradation (nitrogen metabolism) in Catellatospora methionotrophica.
